L-serine biosynthesis in Salicibibacter halophilus

Class: Amino-acid biosynthesis. Proteins placed by automatic annotation (unreviewed entries).

Sub-pathway: L-serine from 3-phospho-D-glycerate
Step 2 of 3: phosphoserine transaminase (EC 2.6.1.52). Genes: serC (EPH95_17840, A0A514LLQ5)
  O-phospho-L-serine + 2-oxoglutarate = 3-phosphooxypyruvate + L-glutamate [RHEA:14329]
  4-(phosphooxy)-L-threonine + 2-oxoglutarate = (R)-3-hydroxy-2-oxo-4-phosphooxybutanoate + L-glutamate [RHEA:16573]
